Organism: Quercus lobata
Source: MapMan bin assignment (PLAZA 5.0)

Genes assigned to this bin (1):
- SPO11-2 (sporulation 11-2)

MapMan bin: Cell cycle organisation > mitosis and meiosis > meiotic recombination > meiotic double strand break initiation > meiotic topoisomerase-VI complex > component a/SPO11
Identifier: 13.3.5.2.1.1
Parent bin: Cell cycle organisation > mitosis and meiosis > meiotic recombination > meiotic double strand break initiation > meiotic topoisomerase-VI complex
